Pertussis - Cupriavidus oxalaticus
KEGG pathway cox05133
Organism: Cupriavidus oxalaticus (Prokaryotes > Bacteria > Betaproteobacteria > Cupriavidus)
Derived from the reference map by orthology, which does not show that the pathway is active here.
Class: Human Diseases > Infectious disease: bacterial

[Interactions and regulation (reference wiring, genes placed by orthology)]
* Magnesium sulfate is linked to E0W60_10345 [evgS] (relation type not given).
* E0W60_10345 [evgS] activates E0W60_06660 [evgA]/E0W60_10350 [evgA] by phosphorylation.
* Nicotinate is linked to E0W60_10345 [evgS] (relation type not given).
* E0W60_13265 [fimA] is linked to Heparin (relation type not given).
* E0W60_08320 [fhaB] is linked to Glycolipid (relation type not given).

[Genes]
* E0W60_13265: type 1 fimbrial protein [K07345]
* E0W60_13255: fimbrial biogenesis outer membrane usher protein [K07347]
* E0W60_10345: PAS domain-containing sensor histidine kinase [K07679; EC 2.7.13.3]
* E0W60_06660: response regulator transcription factor [K07690]
* E0W60_10350: response regulator transcription factor [K07690]
* E0W60_18690: HlyD family type I secretion periplasmic adaptor subunit [K11003]
* E0W60_22705: HlyD family efflux transporter periplasmic adaptor subunit [K11003]
* E0W60_18685: type I secretion system permease/ATPase [K11004]
* E0W60_22695: ATP-binding cassette domain-containing protein [K11004]
* E0W60_15125: type I secretion protein TolC [K12340]
* E0W60_18695: type I secretion protein TolC [K12340]
* E0W60_23555: channel protein TolC [K12340]
* E0W60_08320: filamentous hemagglutinin N-terminal domain-containing protein [K15125]
